# Fanconi anemia pathway - Eremothecium cymbalariae
KEGG pathway erc03460
Organism: Eremothecium cymbalariae (Eukaryotes > Fungi > Ascomycetes > Saccharomycetes)
The steps and any description are KEGG's general ones. This genome's genes are matched to them by orthology.
Only part of this genome's gene assignments is listed here.
Class: Genetic Information Processing > Replication and repair

The Fanconi anemia pathway is required for the efficient repair of damaged DNA, especially interstrand cross-links (ICLs). DNA ICL is directly recognized by FANCM and associated proteins, that recruit the FA core complex. The FA core complex monoubiquitinates FANCD2 and FANCI. The monoubiquitinated FANCD2/FANCI becomes an active form and interacts with a series of DNA repair proteins and facilitates downstream repair pathways. Fanconi anemia is caused by mutations in one of at least 13 FA genes and is characterized by congenital growth abnormalities, bone marrow failure and cancer predisposition.

[Interactions and regulation (reference wiring, genes placed by orthology)]
- The complex of Ecym_2138 [BLM] + Ecym_1401 [NCE4] + Ecym_4154 [TOP3] binds Ecym_6168 [RFA1]/Ecym_2034 [RFA2].

[Genes]
- Ecym_2378: Hypothetical protein [K02350; EC 2.7.7.7]
- Ecym_4154: hypothetical protein [K03165; EC 5.6.2.1]
- Ecym_5378: hypothetical protein [K03508; EC 2.7.7.7]
- Ecym_5052: hypothetical protein [K03515; EC 2.7.7.-]
- Ecym_4690: hypothetical protein [K04482]
- Ecym_6168: hypothetical protein [K07466]
- Ecym_3383: Hypothetical protein [K08734]
- Ecym_2318: Hypothetical protein [K08991; EC 3.1.22.-]
- Ecym_2034: Hypothetical protein [K10739]
- Ecym_8154: Hypothetical protein [K10849]
- Ecym_5379: hypothetical protein [K10858]
- Ecym_3485: Hypothetical protein [K10882; EC 3.1.22.-]
- Ecym_2138: Hypothetical protein [K10901; EC 5.6.2.4]
- Ecym_4418: hypothetical protein [K11137]
- Ecym_5333: hypothetical protein [K11511]
- Ecym_3061: Hypothetical protein [K15078; EC 3.6.1.-]
- Ecym_4260: hypothetical protein [K15079]
- Ecym_5334: hypothetical protein [K15361]
- Ecym_1401: hypothetical protein [K15364]
